ADP-L-glycero-beta-D-manno-heptose biosynthesis in Halomonas urumqiensis

Class: Nucleotide-sugar biosynthesis. Proteins placed by automatic annotation (unreviewed entries).

Sub-pathway: ADP-L-glycero-beta-D-manno-heptose from D-glycero-beta-D-manno-heptose 7-phosphate
Step 1 of 4: D-glycero-beta-D-manno-heptose-7-phosphate kinase (EC 2.7.1.167); D-glycero-beta-D-manno-heptose 1-phosphate adenylyltransferase (EC 2.7.7.70). Genes: hldE (C1H70_06995, A0A2N7UK35)
  D-glycero-beta-D-manno-heptose 7-phosphate + ATP = D-glycero-beta-D-manno-heptose 1,7-bisphosphate + ADP + H(+) [RHEA:27473]
  D-glycero-beta-D-manno-heptose 1-phosphate + ATP + H(+) = ADP-D-glycero-beta-D-manno-heptose + diphosphate [RHEA:27465]
Step 4 of 4: ADP-glyceromanno-heptose 6-epimerase (EC 5.1.3.20). Genes: hldD (C1H70_06955, A0A2N7UK41)
  ADP-D-glycero-beta-D-manno-heptose = ADP-L-glycero-beta-D-manno-heptose [RHEA:17577]
